MapMan bin: Solute transport > primary active transport > ABC superfamily > ABC1 family
Species: Trochodendron aralioides
Database: MapMan bin assignment (PLAZA 5.0)
Identifier: 24.1.3.1
Parent bin: Solute transport > primary active transport > ABC superfamily
Child terms with annotated genes: Solute transport > primary active transport > ABC superfamily > ABC1 family > subfamily ABCB transporter (30); Solute transport > primary active transport > ABC superfamily > ABC1 family > subfamily ABCC transporter (16); Solute transport > primary active transport > ABC superfamily > ABC1 family > subfamily ABCD transporter (2)

Solute transport > primary active transport > ABC superfamily > ABC1 family > subfamily ABCB transporter (30):
- TAR633G0152
- TAR622G0581
- TAR369G0472
- TAR633G2059
- TAR629G1192
- TAR624G0022
- TAR629G0421
- TAR629G1625
- TAR362G1122
- TAR636G1021
- TAR623G1155
- TAR622G0587
- TAR622G1304
- TAR365G0507
- TAR374G0562
- TAR371G0517
- TAR374G0356
- TAR374G1464
- TAR362G0411
- TAR625G0415
- TAR624G0281
- TAR633G2707
- TAR375G1046
- TAR629G2239
- TAR623G0718
- TAR633G0063
- TAR627G0336
- TAR636G3159
- TAR376G1103
- TAR622G0451

Solute transport > primary active transport > ABC superfamily > ABC1 family > subfamily ABCC transporter (16):
TAR349G0002 TAR624G0547 TAR362G0555 TAR636G1549 TAR365G0005 TAR629G0191 TAR362G0576 TAR633G1176 TAR333G0002 TAR374G0150 TAR375G1159 TAR626G0214 TAR365G0207 TAR629G2283 TAR625G0397 TAR629G0331

Solute transport > primary active transport > ABC superfamily > ABC1 family > subfamily ABCD transporter (2):
TAR628G0828, TAR624G0750
